Target: Lmf1
Organism: Mus musculus (translated from human by orthology)
Evidence: text mining, prediction, high-throughput screens or automatic expansion of pathway diagrams; not curated as such by hand
Identifier: D6RDS1

Text-mined or predicted regulation:
1. Transcription factors without a cited paper, each regulates transcription of Lmf1: Bhlhe40, Bmal1, Cbx2, E2f6, Etv4, Hsf1, Nr2f1, Setdb1, Thap1, Zhx2 [ReMap, DoRothEA confidence D]; Cebpa, Ctcf, E2f1, Esr1, Ets1, Foxa1, Hnf4a, Mitf, Prdm14, Tfap2c, Znf263 [PAZAR, DoRothEA confidence D]; Egr1 [JASPAR, PAZAR, DoRothEA confidence C]; Myc [ENCODE-proximal]